L-tryptophan degradation via kynurenine pathway in Streptomyces clavuligerus

Class: Amino-acid degradation. Proteins placed by automatic annotation (unreviewed entries).

Sub-pathway: L-kynurenine from L-tryptophan
Step 1 of 2: tryptophan 2,3-dioxygenase (EC 1.13.11.11). Genes: kynA (SCLAV_2645, E2Q9Z0)
  L-tryptophan + O2 = N-formyl-L-kynurenine [RHEA:24536]
